# Photosynthesis - antenna proteins - Chenopodium album (lamb's quarters)
KEGG pathway calb00196
Organism: Chenopodium album (lamb's quarters)
Genes are placed on KEGG's reference pathway by orthology. The organism may not use every step.
Only part of this genome's gene assignments is listed here.
Class: Metabolism > Energy metabolism

[Genes]
LOC145578803 (145578803): light-harvesting complex I chlorophyll a/b binding protein 2 [K08908]
LOC145591429 (145591429): light-harvesting complex I chlorophyll a/b binding protein 2 [K08908]
LOC145595854 (145595854): light-harvesting complex I chlorophyll a/b binding protein 2 [K08908]
LOC145642093 (145642093): light-harvesting complex I chlorophyll a/b binding protein 2 [K08908]
LOC145592495 (145592495): light-harvesting complex I chlorophyll a/b binding protein 3 [K08909]
LOC145614843 (145614843): light-harvesting complex I chlorophyll a/b binding protein 3 [K08909]
LOC145638792 (145638792): light-harvesting complex I chlorophyll a/b binding protein 3 [K08909]
LOC145558296 (145558296): light-harvesting complex II chlorophyll a/b binding protein 2 [K08913]
LOC145589402 (145589402): light-harvesting complex II chlorophyll a/b binding protein 2 [K08913]
LOC145621306 (145621306): light-harvesting complex II chlorophyll a/b binding protein 2 [K08913]
LOC145574889 (145574889): light-harvesting complex II chlorophyll a/b binding protein 3 [K08914]
LOC145606308 (145606308): light-harvesting complex II chlorophyll a/b binding protein 3 [K08914]
LOC145629313 (145629313): light-harvesting complex II chlorophyll a/b binding protein 3 [K08914]
LOC145580099 (145580099): light-harvesting complex II chlorophyll a/b binding protein 6 [K08917]
LOC145611638 (145611638): light-harvesting complex II chlorophyll a/b binding protein 6 [K08917]
LOC145635887 (145635887): light-harvesting complex II chlorophyll a/b binding protein 6 [K08917]
